NAD(+) biosynthesis in Lentilactobacillus kefiri

Class: Cofactor biosynthesis. Proteins placed by automatic annotation (unreviewed entries).

Sub-pathway: nicotinate D-ribonucleotide from nicotinate
Step 1 of 1: nicotinate phosphoribosyltransferase (EC 6.3.4.21). Genes: nadC1 (LKE01_11030, A0A511DVS6), LKE01_19720 (A0A511DWD4)
  5-phospho-alpha-D-ribose 1-diphosphate + nicotinate + ATP + H2O = nicotinate beta-D-ribonucleotide + ADP + phosphate + diphosphate [RHEA:36163]

Sub-pathway: nicotinate D-ribonucleotide from quinolinate
Step 1 of 1: nicotinate-nucleotide diphosphorylase (carboxylating) (EC 2.4.2.19). Genes: nadC (LKE01_04720, A0A511DS33)
  nicotinate beta-D-ribonucleotide + CO2 + diphosphate = quinolinate + 5-phospho-alpha-D-ribose 1-diphosphate + 2 H(+) [RHEA:12733]

Sub-pathway: deamido-NAD(+) from nicotinate D-ribonucleotide
Step 1 of 1: nicotinate-nucleotide adenylyltransferase (EC 2.7.7.18). Genes: nadD (LKE01_07710, A0A511DSX8)
  nicotinate beta-D-ribonucleotide + ATP + H(+) = deamido-NAD(+) + diphosphate [RHEA:22860]

Sub-pathway: NAD(+) from deamido-NAD(+) (ammonia route)
Step 1 of 1: NAD(+) synthase (EC 6.3.1.5). Genes: nadE (LKE01_11040, A0A511DWW9)
  deamido-NAD(+) + NH4(+) + ATP = AMP + diphosphate + NAD(+) + H(+) [RHEA:21188]
